# Vesicle trafficking > retrograde trafficking > vesicle tethering > COG tethering complex

Organism: Chenopodium quinoa
Source: MapMan bin assignment (MapMan store resource 546)

Vesicle trafficking > retrograde trafficking > vesicle tethering > COG tethering complex > component COG1 (2):
- aur62000253-ra
- aur62006600-ra

Vesicle trafficking > retrograde trafficking > vesicle tethering > COG tethering complex > component COG2 (2):
aur62025843-ra, aur62029871-ra

Vesicle trafficking > retrograde trafficking > vesicle tethering > COG tethering complex > component COG3 (2):
aur62025332-ra aur62028329-ra

Vesicle trafficking > retrograde trafficking > vesicle tethering > COG tethering complex > component COG4 (2):
- aur62040015-ra
- aur62042494-ra

Vesicle trafficking > retrograde trafficking > vesicle tethering > COG tethering complex > component COG5 (2):
- aur62015139-ra
- aur62017599-ra

Vesicle trafficking > retrograde trafficking > vesicle tethering > COG tethering complex > component COG6 (2):
- aur62015049-ra
- aur62017508-ra

Vesicle trafficking > retrograde trafficking > vesicle tethering > COG tethering complex > component COG7 (2):
aur62012299-ra, aur62022938-ra

Vesicle trafficking > retrograde trafficking > vesicle tethering > COG tethering complex > component COG8 (2):
aur62031243-ra, aur62027456-ra

Identifier: 22.2.3.1
Parent bin: Vesicle trafficking > retrograde trafficking > vesicle tethering
Child terms with annotated genes: Vesicle trafficking > retrograde trafficking > vesicle tethering > COG tethering complex > component COG1 (2); Vesicle trafficking > retrograde trafficking > vesicle tethering > COG tethering complex > component COG2 (2); Vesicle trafficking > retrograde trafficking > vesicle tethering > COG tethering complex > component COG3 (2); Vesicle trafficking > retrograde trafficking > vesicle tethering > COG tethering complex > component COG4 (2); Vesicle trafficking > retrograde trafficking > vesicle tethering > COG tethering complex > component COG5 (2); Vesicle trafficking > retrograde trafficking > vesicle tethering > COG tethering complex > component COG6 (2); Vesicle trafficking > retrograde trafficking > vesicle tethering > COG tethering complex > component COG7 (2); Vesicle trafficking > retrograde trafficking > vesicle tethering > COG tethering complex > component COG8 (2)
